23S rRNA modification in Desulfonema limicola 5ac10

Genome GCF_017377355.1 (Thermodesulfobacteriota); 6 of 12 orthologous groups present.

- RlmE, 23S rRNA U2552 (ribose-2'-O)-methylase RlmE/FtsJ (COG0293; EC 2.1.1.166): dnl_RS19000 (WP_207687811.1, 200 aa)
- RlmL, 23S rRNA G2445 N2-methylase RlmL (COG0116; EC 2.1.1.173): dnl_RS02545 (WP_207690209.1, 384 aa), dnl_RS21920 (WP_207688352.1, 391 aa)
- RlmN, 23S rRNA A2503 and tRNA A37 adenine C2-methylase RlmN (COG0820; EC 2.1.1.192): dnl_RS09395 (WP_207691472.1, 351 aa)
- RlhA, 23S rRNA C2501 and tRNA U34 5'-hydroxylation protein RlhA/YrrN/YrrO (COG0826): dnl_RS07405 (WP_207691101.1, 666 aa), dnl_RS13105 (WP_207692174.1, 356 aa), dnl_RS25020 (WP_207688910.1, 409 aa)
- RluA, 23S rRNA- or tRNA-specific pseudouridine synthase RluA (COG0564; EC 5.4.99.28;EC 5.4.99.29): dnl_RS01715 (WP_207690054.1, 233 aa), dnl_RS08790 (WP_207691358.1, 330 aa)
- YhaM, 23S rRNA maturation 3'-5' exoribonuclease YhaM (COG3481): dnl_RS14715 (WP_207692460.1, 321 aa)
Not found in this genome: RlmF (COG3129), RlmH (COG1576), RlmJ (COG2961), RlmK (COG1092), RlmM (COG2933), MrnC (COG1939)
